One subsystem of EMBL GEMs Lactobacillus spicheri DSM 15429, a genome-scale metabolic model of Lactobacillus spicheri DSM 15429: 5 reactions and 2 genes.
The model file names no subsystems; reactions are grouped by the subsystem or pathway that their identifiers have in BiGG, VMH, KEGG or MetaCyc, so a group may be only a fragment of its pathway.

reaction | equation | compartment | EC | gene rule | PMID
Acetoin dehydrogenase | NAD+ + R Acetoin → H+ + NADH + Diacetyl | cytosol | 1.1.1.303 | WP_045806290.1 | -
Acetoin dehydrogenase | NADP+ + R Acetoin → H+ + NADPH + Diacetyl | cytosol | - | WP_045806290.1 | -
Butyrate kinase | ATP + Butyrate (n-C4:0) → ADP + Butanoyl phosphate | cytosol | 2.7.2.7 | - | -
Phosphate butyryltransferase | Butanoyl-CoA + Phosphate ⇌ CoA + Butanoyl phosphate | cytosol | 2.3.1.19 | WP_045807089.1 | -
HCO3 equilibration reaction | CO2 + H2O ⇌ H+ + Bicarbonate | cytosol | 4.2.1.1 | none (spontaneous) | -

Subsystem: Butanoate metabolism